Lipoic acid metabolism - Sphaerospermopsis kisseleviana
KEGG pathway skv00785
Organism: Sphaerospermopsis kisseleviana (Prokaryotes > Bacteria > Cyanobacteriota > Sphaerospermopsis)
Projected from a reference pathway through KEGG orthologs, so not all of it need apply to this organism.
Only part of this genome's gene assignments is listed here.
Class: Metabolism > Metabolism of cofactors and vitamins

Pyruvate oxidation, pyruvate => acetyl-CoA (module M00307, complete in this genome)
(1) Pyruvate + Thiamin diphosphate => 2-(alpha-Hydroxyethyl)thiamine diphosphate. Pyruvate + Thiamin diphosphate <=> 2-(alpha-Hydroxyethyl)thiamine diphosphate + CO2 (R00014, EC 1.2.4.1). Catalysed by pyruvate dehydrogenase E1 component subunit alpha: NIES73_35320; pyruvate dehydrogenase E1 component subunit beta: NIES73_06350.
(2) 2-(alpha-Hydroxyethyl)thiamine diphosphate + Enzyme N6-(lipoyl)lysine <=> [Dihydrolipoyllysine-residue acetyltransferase] S-acetyldihydrolipoyllysine + Thiamin diphosphate (R03270, EC 1.2.4.1). Catalysed by pyruvate dehydrogenase E1 component subunit alpha: NIES73_35320; pyruvate dehydrogenase E1 component subunit beta: NIES73_06350.
(3) [Dihydrolipoyllysine-residue acetyltransferase] S-acetyldihydrolipoyllysine => Acetyl-CoA + Enzyme N6-(dihydrolipoyl)lysine. Acetyl-CoA + Enzyme N6-(dihydrolipoyl)lysine <=> CoA + [Dihydrolipoyllysine-residue acetyltransferase] S-acetyldihydrolipoyllysine (R02569, EC 2.3.1.12). Catalysed by pyruvate dehydrogenase E2 component (dihydrolipoyllysine-residue acetyltransferase): NIES73_19300.
* Alternative to steps 1-3: Pyruvate => Acetyl-CoA. Pyruvate + CoA + NAD+ <=> Acetyl-CoA + CO2 + NADH + H+ (R00209, EC 1.2.1.104). Catalysed by pyruvate dehydrogenase E1 component subunit alpha: NIES73_35320; pyruvate dehydrogenase E1 component subunit beta: NIES73_06350; dihydrolipoyl dehydrogenase: NIES73_09830; pyruvate dehydrogenase E2 component (dihydrolipoyllysine-residue acetyltransferase): NIES73_19300. Alternatively: 2 Reduced ferredoxin + Acetyl-CoA + CO2 + 2 H+ <=> 2 Oxidized ferredoxin + Pyruvate + CoA (R01196, EC 1.2.7.1). Catalysed by pyruvate-ferredoxin/flavodoxin oxidoreductase: nifJ (NIES73_25510), NIES73_27030. Alternatively: Pyruvate + CoA + Oxidized flavodoxin <=> Acetyl-CoA + CO2 + Reduced flavodoxin (R10866, EC 1.2.8.1). Catalysed by pyruvate-ferredoxin/flavodoxin oxidoreductase: nifJ, NIES73_27030.
(4) Enzyme N6-(dihydrolipoyl)lysine <=> Enzyme N6-(lipoyl)lysine. Enzyme N6-(dihydrolipoyl)lysine + NAD+ <=> Enzyme N6-(lipoyl)lysine + NADH + H+ (R07618, EC 1.8.1.4). Catalysed by dihydrolipoyl dehydrogenase: NIES73_09830.

Lipoic acid biosynthesis, plants and bacteria, octanoyl-ACP => dihydrolipoyl-E2/H (module M00881, complete in this genome)
(1) Octanoyl-[acp] => [Lipoyl-carrier protein E2]-N6-octanoyl-L-lysine. Octanoyl-[acp] + Lipoyl-carrier protein E2 <=> [Lipoyl-carrier protein E2]-N6-octanoyl-L-lysine + Acyl-carrier protein (R12427, EC 2.3.1.181). Catalysed by lipoyl(octanoyl) transferase: NIES73_43410.
(2) [Lipoyl-carrier protein E2]-N6-octanoyl-L-lysine => Enzyme N6-(dihydrolipoyl)lysine. [Lipoyl-carrier protein E2]-N6-octanoyl-L-lysine + [Fe-S] cluster scaffold protein carrying a [4Fe-4S]2+ cluster + 2 S-Adenosyl-L-methionine + 2 Reduced [2Fe-2S] ferredoxin + 8 H+ <=> Enzyme N6-(dihydrolipoyl)lysine + [Fe-S] cluster scaffold protein + 2 Hydrogen sulfide + 4 Fe2+ + 2 L-Methionine + 2 5'-Deoxyadenosine + 2 Oxidized [2Fe-2S] ferredoxin (R12423, EC 2.8.1.8). Catalysed by lipoyl synthase: NIES73_05130, NIES73_44420.
(3) From the substrate of step 1: Octanoyl-[acp] => [Glycine cleavage system H]-N6-octanoyl-L-lysine. Octanoyl-[acp] + Glycine cleavage system H <=> [Glycine cleavage system H]-N6-octanoyl-L-lysine + Acyl-carrier protein (R12428, EC 2.3.1.181). Catalysed by lipoyl(octanoyl) transferase: NIES73_43410.
(4) [Glycine cleavage system H]-N6-octanoyl-L-lysine => Dihydrolipoylprotein. [Glycine cleavage system H]-N6-octanoyl-L-lysine + [Fe-S] cluster scaffold protein carrying a [4Fe-4S]2+ cluster + 2 S-Adenosyl-L-methionine + 2 Reduced [2Fe-2S] ferredoxin + 8 H+ <=> Dihydrolipoylprotein + [Fe-S] cluster scaffold protein + 2 Hydrogen sulfide + 4 Fe2+ + 2 L-Methionine + 2 5'-Deoxyadenosine + 2 Oxidized [2Fe-2S] ferredoxin (R12424, EC 2.8.1.8). Catalysed by lipoyl synthase: NIES73_05130, NIES73_44420.

Glycine cleavage system (module M00621, complete in this genome)
(1) Glycine + Lipoylprotein <=> [Protein]-S8-aminomethyldihydrolipoyllysine + CO2 (R03425, EC 1.4.4.2). Catalysed by glycine cleavage system P protein (glycine dehydrogenase): NIES73_35080.
(2) [Protein]-S8-aminomethyldihydrolipoyllysine + Tetrahydrofolate <=> Dihydrolipoylprotein + 5,10-Methylenetetrahydrofolate + Ammonia (R04125, EC 2.1.2.10). Catalysed by glycine cleavage system T protein (aminomethyltransferase): NIES73_35060.
(3) Dihydrolipoylprotein <=> Lipoylprotein. Dihydrolipoylprotein + NAD+ <=> Lipoylprotein + NADH + H+ (R03815, EC 1.8.1.4). Catalysed by dihydrolipoyl dehydrogenase: NIES73_09830.
(4) From the substrate of step 2: Glycine + Tetrahydrofolate => Ammonia + 5,10-Methylenetetrahydrofolate. Glycine + Tetrahydrofolate + NAD+ <=> 5,10-Methylenetetrahydrofolate + Ammonia + CO2 + NADH + H+ (R01221, EC 1.4.1.27). Catalysed by glycine cleavage system P protein (glycine dehydrogenase): NIES73_35080; dihydrolipoyl dehydrogenase: NIES73_09830; glycine cleavage system T protein (aminomethyltransferase): NIES73_35060.

Further reactions
* (R)-Lipoate => Lipoyl-AMP. ATP + (R)-Lipoate <=> Diphosphate + Lipoyl-AMP (R07770, EC 6.3.1.20). Catalysed by lipoate---protein ligase: NIES73_41800.
* Octanoic acid => [Lipoyl-carrier protein E2]-N6-octanoyl-L-lysine. ATP + Octanoic acid + Lipoyl-carrier protein E2 <=> [Lipoyl-carrier protein E2]-N6-octanoyl-L-lysine + AMP + Diphosphate (R12429, EC 6.3.1.20). Catalysed by lipoate---protein ligase: NIES73_41800.
* (R)-Lipoate => Lipoylprotein. ATP + (R)-Lipoate + Glycine cleavage system H <=> Lipoylprotein + AMP + Diphosphate (R12433, EC 6.3.1.20). Catalysed by lipoate---protein ligase: NIES73_41800.
* Dihydrolipoate => Dihydrolipoyl-AMP. ATP + Dihydrolipoate <=> Dihydrolipoyl-AMP + Diphosphate (R12434). Catalysed by lipoate---protein ligase: NIES73_41800.
* (R)-Lipoate => Enzyme N6-(lipoyl)lysine. ATP + (R)-Lipoate + Lipoyl-carrier protein E2 <=> Enzyme N6-(lipoyl)lysine + AMP + Diphosphate (R12449, EC 6.3.1.20). Catalysed by lipoate---protein ligase: NIES73_41800.

Modules complete in this genome
* Glycine cleavage system (M00621)
* Pyruvate oxidation, pyruvate => acetyl-CoA (M00307)
* Lipoic acid biosynthesis, plants and bacteria, octanoyl-ACP => dihydrolipoyl-E2/H (M00881)
